Prephenate biosynthesis in Labrys okinawensis

Class: Metabolic intermediate biosynthesis. Proteins placed by automatic annotation (unreviewed entries).

Sub-pathway: prephenate from chorismate
Step 1 of 1: chorismate mutase (EC 5.4.99.5). Genes: C5L14_19925 (A0A2S9Q9C6)
  chorismate = prephenate [RHEA:13897]
